A KEGG organism pathway
Organism: Streptomyces inhibens (Prokaryotes > Bacteria > Actinomycetota > Streptomyces)
Derived from the reference map by orthology, which does not show that the pathway is active here.

[Reaction sequence 1 (genes listed for only part of it)]
(1) GTP => 2,5-Diamino-6-(5-phospho-D-ribosylamino)pyrimidin-4(3H)-one. GTP + 4 H2O <=> Formate + 2,5-Diamino-6-(5-phospho-D-ribosylamino)pyrimidin-4(3H)-one + 2 Orthophosphate (R00425, EC 3.5.4.25). Catalysed by GTP cyclohydrolase II: ribA (KI385_06415); 3,4-dihydroxy 2-butanone 4-phosphate synthase / GTP cyclohydrolase II: KI385_09295.
(2) 2,5-Diamino-6-(5-phospho-D-ribosylamino)pyrimidin-4(3H)-one => 5-Amino-6-(5'-phosphoribosylamino)uracil. 2,5-Diamino-6-(5-phospho-D-ribosylamino)pyrimidin-4(3H)-one + H2O <=> 5-Amino-6-(5'-phosphoribosylamino)uracil + Ammonia (R03459, EC 3.5.4.26). Catalysed by diaminohydroxyphosphoribosylaminopyrimidine deaminase / 5-amino-6-(5-phosphoribosylamino)uracil reductase: ribD (KI385_09310).
(3) 5-Amino-6-(5'-phosphoribosylamino)uracil => 5-Amino-6-(5'-phospho-D-ribitylamino)uracil. 5-Amino-6-(5'-phospho-D-ribitylamino)uracil + NADP+ <=> 5-Amino-6-(5'-phosphoribosylamino)uracil + NADPH + H+ (R03458, EC 1.1.1.193). Catalysed by diaminohydroxyphosphoribosylaminopyrimidine deaminase / 5-amino-6-(5-phosphoribosylamino)uracil reductase: ribD.
(4) 5-Amino-6-(5'-phospho-D-ribitylamino)uracil => 5-Amino-6-(1-D-ribitylamino)uracil. Reaction R07280. No gene is listed for this step.
(5) New starting compound: D-Ribulose 5-phosphate => L-3,4-Dihydroxybutan-2-one 4-phosphate. D-Ribulose 5-phosphate <=> L-3,4-Dihydroxybutan-2-one 4-phosphate + Formate (R07281, EC 4.1.99.12). Catalysed by 3,4-dihydroxy 2-butanone 4-phosphate synthase / GTP cyclohydrolase II: KI385_09295.
(6) 5-Amino-6-(1-D-ribitylamino)uracil + L-3,4-Dihydroxybutan-2-one 4-phosphate => 6,7-Dimethyl-8-(D-ribityl)lumazine. 5-Amino-6-(1-D-ribitylamino)uracil + L-3,4-Dihydroxybutan-2-one 4-phosphate <=> 6,7-Dimethyl-8-(D-ribityl)lumazine + 2 H2O + Orthophosphate (R04457, EC 2.5.1.78). Catalysed by 6,7-dimethyl-8-ribityllumazine synthase: ribH (KI385_09290).
(7) 6,7-Dimethyl-8-(D-ribityl)lumazine => Riboflavin. 2 6,7-Dimethyl-8-(D-ribityl)lumazine <=> Riboflavin + 5-Amino-6-(1-D-ribitylamino)uracil (R00066, EC 2.5.1.9). Catalysed by riboflavin synthase: KI385_09305.
(8) Riboflavin => FMN. ATP + Riboflavin <=> ADP + FMN (R00549, EC 2.7.1.26). Catalysed by riboflavin kinase / FMN adenylyltransferase: KI385_32155.
(9) FMN => FAD. ATP + FMN <=> Diphosphate + FAD (R00161, EC 2.7.7.2). Catalysed by riboflavin kinase / FMN adenylyltransferase: KI385_32155.

[Further reactions]
* FMN => Riboflavin. FMN + H2O <=> Riboflavin + Orthophosphate (R00548, EC 3.1.3.2). Catalysed by tartrate-resistant acid phosphatase type 5: KI385_37145.
* Dimethylallyl phosphate + Reduced FMN => Prenylated FMNH2. Dimethylallyl phosphate + Reduced FMN <=> Prenylated FMNH2 + Orthophosphate (R11225, EC 2.5.1.129). Catalysed by flavin prenyltransferase: KI385_21070.
* FMN => Reduced FMN. Reduced FMN + NADP+ <=> FMN + NADPH + H+ (R05706, EC 1.5.1.38). Catalysed by FMN reductase: KI385_38640.

This pathway is Riboflavin metabolism - Streptomyces inhibens.
KEGG pathway sine00740
Class: Metabolism > Metabolism of cofactors and vitamins
